Organism: Nocardioides humilatus. Proteins placed by automatic annotation (unreviewed entries).

Member: thymidylate synthase (EC 2.1.1.45). Genes: thyA (F0U44_17585, A0A5B1L8H3)
  dUMP + (6R)-5,10-methylene-5,6,7,8-tetrahydrofolate = 7,8-dihydrofolate + dTMP [RHEA:12104]

Pathway: dTTP biosynthesis (pyrimidine metabolism) in Nocardioides humilatus.
